A KEGG organism pathway
Organism: Anser brachyrhynchus (Pink-footed goose)
Derived from the reference map by orthology, which does not show that the pathway is active here.
Only part of this genome's gene assignments is listed here.

Reactions:
L-Threonine => 2-Oxobutanoate. L-Threonine <=> 2-Oxobutanoate + Ammonia (R00996, EC 4.3.1.19). Catalysed by threonine dehydratase: LOC308197176 (308197176).

Name of this pathway: Valine, leucine and isoleucine biosynthesis - Anser brachyrhynchus (Pink-footed goose)
KEGG pathway abrc00290
Class: Metabolism > Amino acid metabolism
